Organism: Mus musculus (translated from human by orthology)
Evidence: text mining, prediction, high-throughput screens or automatic expansion of pathway diagrams; not curated as such by hand

Text-mined or predicted regulation:
- Transcription factors without a cited paper, each regulates transcription of [this gene product]: E2f4 [ARACNe-GTEx, PAZAR, DoRothEA confidence D]

Target: Riox1
Identifier: Q9JJF3
Protein name: Ribosomal oxygenase 1